MapMan bin: Vesicle trafficking > post-Golgi trafficking > vesicle tethering > RAB-GTPase membrane association > RAB-GDI displacement factor (GDF) activities > A-class Rab-GDF protein
Species: Arabidopsis thaliana
Database: MapMan bin assignment (PLAZA 5.0)
Identifier: 22.3.4.4.3.1
Parent bin: Vesicle trafficking > post-Golgi trafficking > vesicle tethering > RAB-GTPase membrane association > RAB-GDI displacement factor (GDF) activities

Genes assigned to this bin (3):
- PRA1.A1 (prenylated RAB acceptor 1.A1)
- PRA1.A2 (prenylated RAB acceptor 1.A2)
- PRA1.A3 (prenylated RAB acceptor 1.A3)
